Organism: Marchantia polymorpha
Source: MapMan bin assignment (PLAZA 5.0)

Genes assigned to this bin (1):
- Mapoly0043s0024

MapMan bin: Carbohydrate metabolism > nucleotide sugar biosynthesis > UDP-L-arabinose biosynthesis > salvage biosynthesis > L-arabinose kinase
Identifier: 3.13.7.2.1
Parent bin: Carbohydrate metabolism > nucleotide sugar biosynthesis > UDP-L-arabinose biosynthesis > salvage biosynthesis
